Chorismate biosynthesis in Aspergillus coremiiformis

Class: Metabolic intermediate biosynthesis. Proteins placed by automatic annotation (unreviewed entries).

Sub-pathway: chorismate from D-erythrose 4-phosphate and phosphoenolpyruvate
Step 1 of 7: 3-deoxy-7-phosphoheptulonate synthase (EC 2.5.1.54). Genes: BDV28DRAFT_141509 (A0A5N6YV28)
  D-erythrose 4-phosphate + phosphoenolpyruvate + H2O = 7-phospho-2-dehydro-3-deoxy-D-arabino-heptonate + phosphate [RHEA:14717]
Step 6 of 7: 3-phosphoshikimate 1-carboxyvinyltransferase (EC 2.5.1.19); 3-dehydroquinate synthase (EC 4.2.3.4); 3-dehydroquinate dehydratase (EC 4.2.1.10); shikimate dehydrogenase (NADP(+)) (EC 1.1.1.25); shikimate kinase (EC 2.7.1.71). Genes: BDV28DRAFT_103539 (A0A5N6Z8Y3)
  3-phosphoshikimate + phosphoenolpyruvate = 5-O-(1-carboxyvinyl)-3-phosphoshikimate + phosphate [RHEA:21256]
  7-phospho-2-dehydro-3-deoxy-D-arabino-heptonate = 3-dehydroquinate + phosphate [RHEA:21968]
  3-dehydroquinate = 3-dehydroshikimate + H2O [RHEA:21096]
  shikimate + NADP(+) = 3-dehydroshikimate + NADPH + H(+) [RHEA:17737]
  shikimate + ATP = 3-phosphoshikimate + ADP + H(+) [RHEA:13121]
Step 7 of 7: chorismate synthase (EC 4.2.3.5). Genes: BDV28DRAFT_49193 (A0A5N6YX71)
  5-O-(1-carboxyvinyl)-3-phosphoshikimate = chorismate + phosphate [RHEA:21020]
